Pathway: Polyketide sugar unit biosynthesis - Mycolicibacterium grossiae
KEGG pathway mgro00523
Organism: Mycolicibacterium grossiae (Prokaryotes > Bacteria > Actinomycetota > Mycolicibacterium)
Genes are placed on KEGG's reference pathway by orthology. The organism may not use every step.
Only part of this genome's gene assignments is listed here.
Class: Metabolism > Metabolism of terpenoids and polyketides

dTDP-L-Rha biosynthesis, Glc-1P => dTDP-L-Rha (module M00793, complete in this genome):
1. D-Glucose 1-phosphate => dTDP-glucose. dTTP + D-Glucose 1-phosphate <=> Diphosphate + dTDP-glucose (R02328, EC 2.7.7.24). Catalysed by glucose-1-phosphate thymidylyltransferase: rfbA (FZ046_08730), rfbA (FZ046_11120).
2. dTDP-glucose => dTDP-4-oxo-6-deoxy-D-glucose. dTDP-glucose <=> dTDP-4-oxo-6-deoxy-D-glucose + H2O (R06513, EC 4.2.1.46). Catalysed by dTDP-glucose 4,6-dehydratase: FZ046_09905, rfbB (FZ046_11115).
3. dTDP-4-oxo-6-deoxy-D-glucose <=> dTDP-4-dehydro-beta-L-rhamnose (R06514, EC 5.1.3.13). Catalysed by dTDP-4-dehydrorhamnose 3,5-epimerase/reductase: FZ046_11110.
4. dTDP-4-dehydro-beta-L-rhamnose => dTDP-L-rhamnose. dTDP-L-rhamnose + NADP+ <=> dTDP-4-dehydro-beta-L-rhamnose + NADPH + H+ (R02777, EC 1.1.1.133). Catalysed by dTDP-4-dehydrorhamnose reductase: FZ046_02725, rfbD (FZ046_13160); dTDP-4-dehydrorhamnose 3,5-epimerase/reductase: FZ046_11110.

Further reactions:
* dTDP-6-deoxy-beta-L-talose <=> dTDP-L-rhamnose (R10279, EC 5.1.3.25). Catalysed by dTDP-L-rhamnose 4-epimerase: FZ046_09830.

Modules complete in this genome:
* dTDP-L-Rha biosynthesis, Glc-1P => dTDP-L-Rha (M00793)
